MapMan bin: Lipid metabolism > fatty acid biosynthesis > endoplasmic reticulum-localized fatty acid elongase (FAE) system > fatty acid elongation complex > 3-hydroxyacyl-CoA dehydratase (HCD)
Species: Cucumis sativus L.
Database: MapMan bin assignment (PLAZA 5.0)
Identifier: 5.1.6.1.2
Parent bin: Lipid metabolism > fatty acid biosynthesis > endoplasmic reticulum-localized fatty acid elongase (FAE) system > fatty acid elongation complex

Genes assigned to this bin (1):
- CsaV3_3G006860
